Peroxisome - Erwinia tracheiphila
KEGG pathway etp04146
Organism: Erwinia tracheiphila (Prokaryotes > Bacteria > Enterobacteria > Erwinia)
Genes are placed on KEGG's reference pathway by orthology. The organism may not use every step.
Only part of this genome's gene assignments is listed here.
Class: Cellular Processes > Transport and catabolism

Peroxisomes are essential organelles that play a key role in redox signalling and lipid homeostasis. They contribute to many crucial metabolic processes such as fatty acid oxidation, biosynthesis of ether lipids and free radical detoxification. The biogenesis of peroxisomes starts with the early peroxins PEX3, PEX16 and PEX19 and proceeds via several steps. The import of membrane proteins into peroxisomes needs PEX19 for recognition, targeting and insertion via docking at PEX3. Matrix proteins in the cytosol are recognized by peroxisomal targeting signals (PTS) and transported to the docking complex at the peroxisomal membrane. Peroxisomes' deficiencies lead to severe and often fatal inherited peroxisomal disorders (PD). PDs are usually classified in two groups. The first group is disorders of peroxisome biogenesis which include Zellweger syndrome, and the second group is single peroxisomal enzyme deficiencies.

Genes:
- icd (LU633_10270): NADP-dependent isocitrate dehydrogenase [K00031; EC 1.1.1.42]
- nudC (LU633_01460): NAD(+) diphosphatase [K03426; EC 3.6.1.22]
- katB (LU633_19460): catalase KatB [K03781; EC 1.11.1.6]
- sodA (LU633_00255): superoxide dismutase [Mn] [K04564; EC 1.15.1.1]
- LU633_12980: superoxide dismutase family protein [K04565; EC 1.15.1.1]
